Prephenate biosynthesis in Cercospora zeae-maydis SCOH1-5

Class: Metabolic intermediate biosynthesis. Proteins placed by automatic annotation (unreviewed entries).

Sub-pathway: prephenate from chorismate
Step 1 of 1: chorismate mutase (EC 5.4.99.5). Genes: CERZMDRAFT_32172 (A0A6A6FU55)
  chorismate = prephenate [RHEA:13897]
